L-histidine degradation into L-glutamate in Mesobacillus subterraneus

Class: Amino-acid degradation. Proteins placed by automatic annotation (unreviewed entries).

Sub-pathway: N-formimidoyl-L-glutamate from L-histidine
Step 1 of 3: histidine ammonia-lyase (EC 4.3.1.3). Genes: hutH (UB32_14375, A0A0D6Z6G4)
  L-histidine = trans-urocanate + NH4(+) [RHEA:21232]
Step 2 of 3: urocanate hydratase (EC 4.2.1.49). Genes: hutU (UB32_14380, A0A0D6Z7P8)
  4-imidazolone-5-propanoate = trans-urocanate + H2O [RHEA:13101]
Step 3 of 3: imidazolonepropionase (EC 3.5.2.7). Genes: hutI (UB32_14385, A0A0D6Z9U6)
  4-imidazolone-5-propanoate + H2O = N-formimidoyl-L-glutamate [RHEA:23660]
